Organism: Zea mays
Source: MaizeCyc Gramene table (computationally predicted pathway/genome database)

Reaction steps:
1. S-adenosyl-L-methionine + L-methionine => S-adenosyl-L-homocysteine + S-methyl-L-methionine (EC 2.1.1.12)
   enzyme: Methionine S-methyltransferase, encoded by GBWI-56358
2. S-methyl-L-methionine + H+ => DMSP-amine + CO2 (EC 4.1.1.M23)
   no enzyme is linked to this step in the database
3. DMSP-amine + dioxygen + H2O => dimethyl(3-oxopropyl)sulfanium + ammonium + hydrogen peroxide (EC 1.4.3.M4)
   no enzyme is linked to this step in the database
4. dimethyl(3-oxopropyl)sulfanium + H2O + NAD+ => dimethylsulfoniopropanoate + NADH + 2 H+ (EC 1.2.1.8)
   enzyme: Methylmalonate-semialdehyde dehydrogenase (acylating), encoded by GBWI-71229, GBWI-51869

Genes (3): GBWI-56358, GBWI-71229, GBWI-51869

The pathway described above is: dimethylsulfoniopropionate biosynthesis II (Spartina)

Identifier: PWY-6055
Synonyms: DMSP biosynthesis; dimethylsulfoniopropionate biosynthesis II (Spartina)
Pathway class: Dimethylsulfoniopropanoate Biosynthesis
Expected taxonomic range: Viridiplantae
Expected taxonomic range: Viridiplantae
References: PMID 9576797, 10889264, 15181109, 17068264, 12450799, 12223879

Summary (from the reference record of this pathway):
General Background Dimethylsulfoniopropionate (DMSP) is an osmolyte of many marine algae and certain plants [PMID 15181109]. In marine phytoplankton DMSP is also used as a predator deterrent and an antioxidant [PMID 17068264]. Biological degradation of DMSP is the main source for dimethyl sulfide (DMS) in the marine environment [PMID 12450799] (see dimethylsulfoniopropanoate degradation I (cleavage)). The degradation of DMSP to DMS and subsequent exchange of DMS across the ocean-atmosphere boundary is the main natural source of sulfur to the atmosphere. The flux of DMS from the ocean to the atmosphere is estimated at about 1.5 x 10(13) g of sulfur annually. Once in the atmosphere, DMS plays a major part in cloud formation and potentially in climate regulation. About This Pathway The biosynthetic pathway for DMSP was first studied in the green plant Wedelia biflora, and found to start with L-methionine and include the intermediates S-methyl-L-methionine and 3-dimethylsulfoniopropionaldehyde. S-methyl-L-methionine is converted directly to 3-dimethylsulfoniopropionaldehyde in a single reaction catalyzed by an as yet uncharacterized enzyme complex [PMID 12223879]. The pathway in the Gramineae Sporobolus alterniflorus was shown to contain one additional intermediate - dimethylsulfoniopropanoate-amine [PMID 9576797]. The presence of this intermediate necessitates the presence of two new enzymes, and the corresponding activities were indeed identified in Sporobolus alterniflorus leaf extracts using specific radioassays [PMID 10889264]. The first, S-methyl-L-methionine decarboxylase (SDC), strongly prefers the L-enantiomer of S-methyl-Met, is pyridoxal 5'-phosphate-dependent, generates equimolar amounts of CO(2) and DMSP-amine, and has a high apparent Km (approximately 18 mM) for its substrate. The second enzyme, DMSP-amine oxidase (DOX), requires molecular oxygen for activity, and shows a lower apparent Km for its substrate (1.8 mM). Enzyme assays conducted with grasses that lack DMSP biosynthesis capabilities showed none or very little SDC or DOX activity, supporting a role for these enzymes in DMSP biosynthesis [PMID 10889264].
